Organism: Lodderomyces orthopsilosis Co 90-125. Proteins placed by automatic annotation (unreviewed entries).

Sub-pathway: L-threonine from L-aspartate
Step 2 of 5: aspartate-semialdehyde dehydrogenase (EC 1.2.1.11). Genes: CORT_0A10210 (H8WXA1)
  L-aspartate 4-semialdehyde + phosphate + NADP(+) = 4-phospho-L-aspartate + NADPH + H(+) [RHEA:24284]
Step 3 of 5: homoserine dehydrogenase (EC 1.1.1.3). Genes: CORT_0B07880 (H8X1T8)
  L-homoserine + NADP(+) = L-aspartate 4-semialdehyde + NADPH + H(+) [RHEA:15761]
Step 4 of 5: homoserine kinase (EC 2.7.1.39). Genes: CORT_0E05890 (H8X873)
  L-homoserine + ATP = O-phospho-L-homoserine + ADP + H(+) [RHEA:13985]
Step 5 of 5: threonine synthase (EC 4.2.3.1). Genes: CORT_0E06550 (H8X7E2)
  O-phospho-L-homoserine + H2O = L-threonine + phosphate [RHEA:10840]

Pathway: L-threonine biosynthesis (amino-acid biosynthesis) in Lodderomyces orthopsilosis Co 90-125.
